Organism: Jatropha curcas. Proteins placed by automatic annotation (unreviewed entries).

Sub-pathway: (S)-lactate from pyruvate
Step 1 of 1: L-lactate dehydrogenase (EC 1.1.1.27). Genes: JCGZ_03382 (A0A067KUG8)
  (S)-lactate + NAD(+) = pyruvate + NADH + H(+) [RHEA:23444]

Pathway: pyruvate fermentation to lactate (fermentation) in Jatropha curcas.
